A KEGG organism pathway
Organism: Mesorhizobium australicum (Prokaryotes > Bacteria > Alphaproteobacteria > Mesorhizobium)
Projected from a reference pathway through KEGG orthologs, so not all of it need apply to this organism.

[Reaction sequence 1]
1. alpha-D-Glucose => alpha-D-Glucose 6-phosphate. ATP + alpha-D-Glucose <=> ADP + alpha-D-Glucose 6-phosphate (R01786, EC 2.7.1.2). Catalysed by glucokinase: Mesau_00754; glucokinase: Mesau_05310. Alternatively: Polyphosphate + alpha-D-Glucose <=> Polyphosphate + alpha-D-Glucose 6-phosphate (R02189, EC 2.7.1.63). Catalysed by polyphosphate glucokinase: Mesau_01127.
2. alpha-D-Glucose 6-phosphate <=> D-Fructose 6-phosphate (R13199, EC 5.3.1.9). Catalysed by glucose-6-phosphate isomerase: Mesau_00123.
3. D-Fructose 6-phosphate => D-Fructose 1,6-bisphosphate. ATP + D-Fructose 6-phosphate <=> ADP + D-Fructose 1,6-bisphosphate (R00756, EC 2.7.1.11). Catalysed by ATP-dependent phosphofructokinase / diphosphate-dependent phosphofructokinase: Mesau_00632.
4. D-Fructose 1,6-bisphosphate <=> Glycerone phosphate + D-Glyceraldehyde 3-phosphate (R01068, EC 4.1.2.13). Catalysed by fructose-bisphosphate aldolase, class I: Mesau_01432; fructose-bisphosphate aldolase, class II: Mesau_05280; fructose-bisphosphate aldolase, class I: Mesau_05321.
5. Glycerone phosphate <=> D-Glyceraldehyde 3-phosphate. D-Glyceraldehyde 3-phosphate <=> Glycerone phosphate (R01015, EC 5.3.1.1). Catalysed by triosephosphate isomerase (TIM): Mesau_04050.
6. D-Glyceraldehyde 3-phosphate <=> 3-Phospho-D-glyceroyl phosphate. D-Glyceraldehyde 3-phosphate + Orthophosphate + NAD+ <=> 3-Phospho-D-glyceroyl phosphate + NADH + H+ (R01061, EC 1.2.1.12). Catalysed by glyceraldehyde 3-phosphate dehydrogenase (phosphorylating): Mesau_01435.
7. 3-Phospho-D-glyceroyl phosphate <=> 3-Phospho-D-glycerate. ATP + 3-Phospho-D-glycerate <=> ADP + 3-Phospho-D-glyceroyl phosphate (R01512, EC 2.7.2.3). Catalysed by phosphoglycerate kinase: Mesau_01433.
8. 3-Phospho-D-glycerate <=> 2-Phospho-D-glycerate. 2-Phospho-D-glycerate <=> 3-Phospho-D-glycerate (R01518, EC 5.4.2.11). Catalysed by 2,3-bisphosphoglycerate-dependent phosphoglycerate mutase: Mesau_00751.
9. 2-Phospho-D-glycerate <=> Phosphoenolpyruvate. 2-Phospho-D-glycerate <=> Phosphoenolpyruvate + H2O (R00658, EC 4.2.1.11). Catalysed by enolase 1/2/3: Mesau_04182.
10. Phosphoenolpyruvate => Pyruvate. ATP + Pyruvate <=> ADP + Phosphoenolpyruvate (R00200, EC 2.7.1.40). Catalysed by pyruvate kinase: Mesau_01382.

[Reaction sequence 2]
1. Oxaloacetate => Phosphoenolpyruvate. ATP + Oxaloacetate <=> ADP + Phosphoenolpyruvate + CO2 (R00341, EC 4.1.1.49). Catalysed by phosphoenolpyruvate carboxykinase (ATP): Mesau_00384.
2. Phosphoenolpyruvate <=> 2-Phospho-D-glycerate. Reaction R00658 (Mesau_04182), as in step 9 of reaction sequence 1.
3. 2-Phospho-D-glycerate <=> 3-Phospho-D-glycerate. Reaction R01518 (Mesau_00751), as in step 8 of reaction sequence 1.
4. 3-Phospho-D-glycerate <=> 3-Phospho-D-glyceroyl phosphate. Reaction R01512 (Mesau_01433), as in step 7 of reaction sequence 1.
5. 3-Phospho-D-glyceroyl phosphate <=> D-Glyceraldehyde 3-phosphate. Reaction R01061 (Mesau_01435), as in step 6 of reaction sequence 1.
6. D-Glyceraldehyde 3-phosphate <=> Glycerone phosphate. Reaction R01015 (Mesau_04050), as in step 5 of reaction sequence 1.
7. Glycerone phosphate + D-Glyceraldehyde 3-phosphate <=> D-Fructose 1,6-bisphosphate. Reaction R01068 (Mesau_01432, Mesau_05280, Mesau_05321), as in step 4 of reaction sequence 1.
8. D-Fructose 1,6-bisphosphate => D-Fructose 6-phosphate. D-Fructose 1,6-bisphosphate + H2O <=> D-Fructose 6-phosphate + Orthophosphate (R00762, EC 3.1.3.11). Catalysed by fructose-1,6-bisphosphatase II / sedoheptulose-1,7-bisphosphatase: Mesau_03804.

[Reaction sequence 3]
1. Pyruvate + Thiamin diphosphate => 2-(alpha-Hydroxyethyl)thiamine diphosphate. Pyruvate + Thiamin diphosphate <=> 2-(alpha-Hydroxyethyl)thiamine diphosphate + CO2 (R00014, EC 1.2.4.1). Catalysed by pyruvate dehydrogenase E1 component subunit alpha: Mesau_04180; pyruvate dehydrogenase E1 component subunit beta: Mesau_04179.
2. 2-(alpha-Hydroxyethyl)thiamine diphosphate + Enzyme N6-(lipoyl)lysine <=> [Dihydrolipoyllysine-residue acetyltransferase] S-acetyldihydrolipoyllysine + Thiamin diphosphate (R03270, EC 1.2.4.1). Catalysed by pyruvate dehydrogenase E1 component subunit alpha: Mesau_04180; pyruvate dehydrogenase E1 component subunit beta: Mesau_04179.
3. [Dihydrolipoyllysine-residue acetyltransferase] S-acetyldihydrolipoyllysine <=> Acetyl-CoA + Enzyme N6-(dihydrolipoyl)lysine. Acetyl-CoA + Enzyme N6-(dihydrolipoyl)lysine <=> CoA + [Dihydrolipoyllysine-residue acetyltransferase] S-acetyldihydrolipoyllysine (R02569, EC 2.3.1.12). Catalysed by pyruvate dehydrogenase E2 component (dihydrolipoyllysine-residue acetyltransferase): Mesau_04178, Mesau_01526.
* Alternative to steps 1-3: Pyruvate => Acetyl-CoA. Pyruvate + CoA + NAD+ <=> Acetyl-CoA + CO2 + NADH + H+ (R00209, EC 1.2.1.104). Catalysed by pyruvate dehydrogenase E1 component subunit alpha: Mesau_04180; pyruvate dehydrogenase E1 component subunit beta: Mesau_04179; dihydrolipoyl dehydrogenase: Mesau_04175, Mesau_01067, Mesau_00865; pyruvate dehydrogenase E2 component (dihydrolipoyllysine-residue acetyltransferase): Mesau_04178, Mesau_01526.
4. Enzyme N6-(dihydrolipoyl)lysine <=> Enzyme N6-(lipoyl)lysine. Enzyme N6-(dihydrolipoyl)lysine + NAD+ <=> Enzyme N6-(lipoyl)lysine + NADH + H+ (R07618, EC 1.8.1.4). Catalysed by dihydrolipoyl dehydrogenase: Mesau_04175, Mesau_01067, Mesau_00865.

[Further reactions]
* alpha-D-Glucose <=> beta-D-Glucose (R01602, EC 5.1.3.3). Catalysed by aldose 1-epimerase: Mesau_03697, Mesau_05328.
* beta-D-Glucose => beta-D-Glucose 6-phosphate. ATP + beta-D-Glucose <=> ADP + beta-D-Glucose 6-phosphate (R01600, EC 2.7.1.2). Catalysed by glucokinase: Mesau_00754; glucokinase: Mesau_05310.
* beta-D-Glucose => beta-D-Glucose 6-phosphate. Polyphosphate + beta-D-Glucose <=> Polyphosphate + beta-D-Glucose 6-phosphate (R02187, EC 2.7.1.63). Catalysed by polyphosphate glucokinase: Mesau_01127.
* alpha-D-Glucose 6-phosphate <=> beta-D-Glucose 6-phosphate (R02739, EC 5.3.1.9). Catalysed by glucose-6-phosphate isomerase: Mesau_00123.
* alpha-D-Glucose 6-phosphate <=> beta-D-Fructose 6-phosphate (R02740, EC 5.3.1.9). Catalysed by glucose-6-phosphate isomerase: Mesau_00123.
* D-Fructose 6-phosphate <=> D-Fructose 1,6-bisphosphate. Diphosphate + D-Fructose 6-phosphate <=> Orthophosphate + D-Fructose 1,6-bisphosphate (R00764, EC 2.7.1.90). Catalysed by ATP-dependent phosphofructokinase / diphosphate-dependent phosphofructokinase: Mesau_00632.
* Pyruvate <=> Phosphoenolpyruvate. ATP + Pyruvate + Orthophosphate <=> AMP + Phosphoenolpyruvate + Diphosphate (R00206, EC 2.7.9.1). Catalysed by pyruvate, orthophosphate dikinase: Mesau_05067.
* Acetate => Acetyl-CoA. ATP + Acetate + CoA <=> AMP + Diphosphate + Acetyl-CoA (R00235, EC 6.2.1.1). Catalysed by acetyl-CoA synthetase: Mesau_01209, Mesau_03092.
* Acetaldehyde <=> Acetate. Acetaldehyde + NAD+ + H2O <=> Acetate + NADH + H+ (R00710, EC 1.2.1.3). Catalysed by aldehyde dehydrogenase (NAD+): Mesau_02979, Mesau_00684, Mesau_02915, Mesau_05812.
* Acetaldehyde <=> Acetate. Acetaldehyde + NADP+ + H2O <=> Acetate + NADPH + H+ (R00711, EC 1.2.1.-). Catalysed by aldehyde dehydrogenase: Mesau_02516.
* Ethanol <=> Acetaldehyde. Ethanol + NAD+ <=> Acetaldehyde + NADH + H+ (R00754, EC 1.1.1.1). Catalysed by alcohol dehydrogenase: Mesau_03718; S-(hydroxymethyl)glutathione dehydrogenase / alcohol dehydrogenase: Mesau_03844, Mesau_00958.
* D-Glucose 1-phosphate <=> alpha-D-Glucose 6-phosphate (R00959, EC 5.4.2.2). Catalysed by phosphoglucomutase: Mesau_05000; phosphomannomutase / phosphoglucomutase: Mesau_04985.

[Compounds on the reference map, across all species]
Pyruvate; Acetyl-CoA; D-Glucose; Acetate; Oxaloacetate; Thiamin diphosphate; Phosphoenolpyruvate; Acetaldehyde; D-Fructose 6-phosphate; D-Glucose 1-phosphate; Glycerone phosphate; D-Glyceraldehyde 3-phosphate; (S)-Lactate; 3-Phospho-D-glycerate; beta-D-Glucose; 3-Phospho-D-glyceroyl phosphate; alpha-D-Glucose; D-Fructose 1,6-bisphosphate; Ethanol; 2-Phospho-D-glycerate; alpha-D-Glucose 6-phosphate; 2,3-Bisphospho-D-glycerate; beta-D-Glucose 6-phosphate; Salicin; 2-(alpha-Hydroxyethyl)thiamine diphosphate; Arbutin; Arbutin 6-phosphate; Salicin 6-phosphate; Enzyme N6-(lipoyl)lysine; Enzyme N6-(dihydrolipoyl)lysine; [Dihydrolipoyllysine-residue acetyltransferase] S-acetyldihydrolipoyllysine

Name of this pathway: Glycolysis / Gluconeogenesis - Mesorhizobium australicum
KEGG pathway mam00010
Class: Metabolism > Carbohydrate metabolism

Glycolysis is the process of converting glucose into pyruvate and generating small amounts of ATP (energy) and NADH (reducing power). It is a central pathway that produces important precursor metabolites: six-carbon compounds of glucose-6P and fructose-6P and three-carbon compounds of glycerone-P, glyceraldehyde-3P, glycerate-3P, phosphoenolpyruvate, and pyruvate. Acetyl-CoA, another important precursor metabolite, is produced by oxidative decarboxylation of pyruvate. When the enzyme genes of this pathway are examined in completely sequenced genomes, the reaction steps of three-carbon compounds from glycerone-P to pyruvate form a conserved core module, which is found in almost all organisms and which sometimes contains operon structures in bacterial genomes. Gluconeogenesis is a synthesis pathway of glucose from noncarbohydrate precursors. It is essentially a reversal of glycolysis with minor variations of alternative paths.

[Modules complete in this genome]
* Glycolysis, core module involving three-carbon compounds (M00002)
* Gluconeogenesis, oxaloacetate => fructose-6P (M00003)
* Glycolysis (Embden-Meyerhof pathway), glucose => pyruvate (M00001)
* Pyruvate oxidation, pyruvate => acetyl-CoA (M00307)

[Related pathways]
* Citrate cycle (TCA cycle); Pentose phosphate pathway; Starch and sucrose metabolism; Pyruvate metabolism; Propanoate metabolism; Carbon fixation by Calvin cycle
